A KEGG organism pathway
Organism: Desulfolutivibrio sulfoxidireducens (Prokaryotes > Bacteria > Thermodesulfobacteriota > Desulfolutivibrio)
Genes are placed on KEGG's reference pathway by orthology. The organism may not use every step.

Reaction sequence 1:
(1) Glycine + Lipoylprotein <=> [Protein]-S8-aminomethyldihydrolipoyllysine + CO2 (R03425, EC 1.4.4.2). Catalysed by glycine cleavage system P protein (glycine dehydrogenase) subunit 1: GD604_11135; glycine cleavage system P protein (glycine dehydrogenase) subunit 2: GD604_11140.
(2) [Protein]-S8-aminomethyldihydrolipoyllysine + Tetrahydrofolate <=> Dihydrolipoylprotein + 5,10-Methylenetetrahydrofolate + Ammonia (R04125, EC 2.1.2.10). Catalysed by glycine cleavage system T protein (aminomethyltransferase): gcvT (GD604_09960).
(3) Dihydrolipoylprotein => Lipoylprotein. Dihydrolipoylprotein + NAD+ <=> Lipoylprotein + NADH + H+ (R03815, EC 1.8.1.4). Catalysed by dihydrolipoyl dehydrogenase: GD604_11145.
(4) From the substrate of step 2: Glycine + Tetrahydrofolate => Ammonia + 5,10-Methylenetetrahydrofolate. Glycine + Tetrahydrofolate + NAD+ <=> 5,10-Methylenetetrahydrofolate + Ammonia + CO2 + NADH + H+ (R01221, EC 1.4.1.27). Catalysed by glycine cleavage system P protein (glycine dehydrogenase) subunit 1: GD604_11135; glycine cleavage system P protein (glycine dehydrogenase) subunit 2: GD604_11140; dihydrolipoyl dehydrogenase: GD604_11145; glycine cleavage system T protein (aminomethyltransferase): gcvT; glycine cleavage system H protein: gcvH (GD604_11130).

Reaction sequence 2 (genes listed for only part of it):
(1) L-Aspartate => 4-Phospho-L-aspartate. ATP + L-Aspartate <=> ADP + 4-Phospho-L-aspartate (R00480, EC 2.7.2.4). Catalysed by aspartate kinase: GD604_04930.
(2) 4-Phospho-L-aspartate => L-Aspartate 4-semialdehyde. L-Aspartate 4-semialdehyde + Orthophosphate + NADP+ <=> 4-Phospho-L-aspartate + NADPH + H+ (R02291, EC 1.2.1.11). Catalysed by aspartate-semialdehyde dehydrogenase: GD604_11040.
(3) L-Aspartate 4-semialdehyde <=> L-Homoserine. L-Homoserine + NAD+ <=> L-Aspartate 4-semialdehyde + NADH + H+ (R01773, EC 1.1.1.3). Catalysed by homoserine dehydrogenase: GD604_10095. Alternatively: L-Homoserine + NADP+ <=> L-Aspartate 4-semialdehyde + NADPH + H+ (R01775, EC 1.1.1.3). Catalysed by homoserine dehydrogenase: GD604_10095.
(4) L-Homoserine => O-Phospho-L-homoserine. Reaction R01771. No gene is listed for this step.
(5) O-Phospho-L-homoserine => L-Threonine. O-Phospho-L-homoserine + H2O <=> L-Threonine + Orthophosphate (R01466, EC 4.2.3.1). Catalysed by threonine synthase: thrC (GD604_08440).

Reaction sequence 3 (genes listed for only part of it):
(1) 3-Phospho-D-glycerate <=> 3-Phosphonooxypyruvate. 3-Phospho-D-glycerate + NAD+ <=> 3-Phosphonooxypyruvate + NADH + H+ (R01513, EC 1.1.1.95). Catalysed by D-3-phosphoglycerate dehydrogenase / 2-oxoglutarate reductase: GD604_03535, GD604_04355.
(2) 3-Phosphonooxypyruvate <=> O-Phospho-L-serine. Reaction R04173. No gene is listed for this step.
(3) O-Phospho-L-serine => L-Serine. O-Phospho-L-serine + H2O <=> L-Serine + Orthophosphate (R00582, EC 3.1.3.3). Catalysed by phosphoserine phosphatase: serB (GD604_13585).

Further reactions:
  Glycine <=> L-Serine. 5,10-Methylenetetrahydrofolate + Glycine + H2O <=> Tetrahydrofolate + L-Serine (R00945, EC 2.1.2.1). Catalysed by glycine hydroxymethyltransferase: GD604_03405.
  D-Serine <=> Pyruvate. D-Serine <=> Pyruvate + Ammonia (R00221, EC 4.3.1.18). Catalysed by D-serine dehydratase: GD604_11380.
  L-Serine => Phosphatidylserine. CDP-diacylglycerol + L-Serine <=> CMP + Phosphatidylserine (R01800, EC 2.7.8.8). Catalysed by CDP-diacylglycerol---serine O-phosphatidyltransferase: pssA (GD604_06690).
  L-Serine => L-Tryptophan. L-Serine + Indoleglycerol phosphate <=> L-Tryptophan + D-Glyceraldehyde 3-phosphate + H2O (R02722, EC 4.2.1.20). Catalysed by tryptophan synthase alpha chain: GD604_03125; tryptophan synthase beta chain: trpB (GD604_03130); tryptophan synthase beta chain: GD604_10970.
  2-Phospho-D-glycerate <=> 3-Phospho-D-glycerate (R01518, EC 5.4.2.11, 5.4.2.12). Catalysed by 2,3-bisphosphoglycerate-dependent phosphoglycerate mutase: gpmA (GD604_09670); 2,3-bisphosphoglycerate-independent phosphoglycerate mutase: GD604_08820; 2,3-bisphosphoglycerate-independent phosphoglycerate mutase: apgM (GD604_05825), GD604_10090.

Compounds on the reference map, across all species:
CO2; Ammonia; Pyruvate; Glycine; Glyoxylate; L-Aspartate; L-Serine; L-Tryptophan; L-Cysteine; Tetrahydrofolate; 2-Oxobutanoate; Choline; 5,10-Methylenetetrahydrofolate; Hydroxypyruvate; L-Threonine; 3-Phospho-D-glycerate; Sarcosine; D-Glycerate; L-Homoserine; Creatine; 5-Aminolevulinate; L-Aspartate 4-semialdehyde; Methylglyoxal; Betaine aldehyde; Guanidinoacetate; 2-Phospho-D-glycerate; Betaine; D-Serine; 1,3-Diaminopropane; O-Phospho-L-serine; N,N-Dimethylglycine; O-Phospho-L-homoserine; [Protein]-S8-aminomethyldihydrolipoyllysine; Aminoacetone; Lipoylprotein; L-Cystathionine; Phosphatidylserine; Dihydrolipoylprotein; 4-Phospho-L-aspartate; (R)-1-Aminopropan-2-ol; 3-Phosphonooxypyruvate; L-2,4-Diaminobutanoate; L-2-Amino-3-oxobutanoic acid; L-Allothreonine; Ectoine; N(gamma)-Acetyldiaminobutyrate; 5-Hydroxyectoine; N(alpha)-Acetyl-L-2,4-diaminobutyrate

The pathway described above: Glycine, serine and threonine metabolism - Desulfolutivibrio sulfoxidireducens
KEGG pathway dsx00260
Class: Metabolism > Amino acid metabolism

Serine is derived from 3-phospho-D-glycerate, an intermediate of glycolysis, and glycine is derived from serine. Threonine is an essential amino acid, which animals cannot synthesize. In bacteria and plants, threonine is derived from aspartate.

Modules complete in this genome:
  Glycine cleavage system (M00621)

Related pathways:
  Glycolysis / Gluconeogenesis; Citrate cycle (TCA cycle); Purine metabolism; Alanine, aspartate and glutamate metabolism; Cysteine and methionine metabolism; Valine, leucine and isoleucine biosynthesis; Lysine biosynthesis; Arginine and proline metabolism; Cyanoamino acid metabolism; D-Amino acid metabolism; Glycerophospholipid metabolism; Pyruvate metabolism; Glyoxylate and dicarboxylate metabolism; Propanoate metabolism; Methane metabolism; Porphyrin metabolism; Sulfur metabolism
